Guanine degradation in Tenebrio molitor

Class: Purine metabolism. Proteins placed by automatic annotation (unreviewed entries).

Sub-pathway: xanthine from guanine
Step 1 of 1: guanine deaminase (EC 3.5.4.3). Genes: GEV33_014967 (A0A8J6H3X2), GEV33_014968 (A0A8J6H473), GEV33_014966 (A0A8J6H480), GEV33_014969 (A0A8J6H4N7)
  guanine + H2O + H(+) = xanthine + NH4(+) [RHEA:14665]
